Pentose phosphate pathway in Caballeronia glebae

Class: Carbohydrate degradation. Proteins placed by automatic annotation (unreviewed entries).

Sub-pathway: D-ribose 5-phosphate from D-ribulose 5-phosphate (non-oxidative stage)
Step 1 of 1: ribose-5-phosphate isomerase (EC 5.3.1.6). Genes: rpiA (AWB82_04648, A0A158BXE5)
  aldehydo-D-ribose 5-phosphate = D-ribulose 5-phosphate [RHEA:14657]

Sub-pathway: D-glyceraldehyde 3-phosphate and beta-D-fructose 6-phosphate from D-ribose 5-phosphate and D-xylulose 5-phosphate (non-oxidative stage)
Step 2 of 3: transaldolase (EC 2.2.1.2). Genes: tal (AWB82_04272, A0A158BL49)
  D-sedoheptulose 7-phosphate + D-glyceraldehyde 3-phosphate = D-erythrose 4-phosphate + beta-D-fructose 6-phosphate [RHEA:17053]

Sub-pathway: D-ribulose 5-phosphate from D-glucose 6-phosphate (oxidative stage)
Step 1 of 3: glucose-6-phosphate dehydrogenase (NADP(+)) (EC 1.1.1.49); glucose-6-phosphate dehydrogenase [NAD(P)(+)] (EC 1.1.1.363). Genes: zwf (AWB82_02158, A0A158ADH7), zwf (AWB82_02440, A0A158AJJ3), zwf (AWB82_04505, A0A158BT04)
  D-glucose 6-phosphate + NADP(+) = 6-phospho-D-glucono-1,5-lactone + NADPH + H(+) [RHEA:15841]
Step 2 of 3: 6-phosphogluconolactonase (EC 3.1.1.31). Genes: pgl (AWB82_02439, A0A158AJ54)
  6-phospho-D-glucono-1,5-lactone + H2O = 6-phospho-D-gluconate + H(+) [RHEA:12556]
Step 3 of 3: phosphogluconate dehydrogenase (NADP(+)-dependent, decarboxylating) (EC 1.1.1.44). Genes: AWB82_05060 (A0A158C740)
  6-phospho-D-gluconate + NADP(+) = D-ribulose 5-phosphate + CO2 + NADPH [RHEA:10116]

Not placed at a step:
Other members. Genes: AWB82_01952 (A0A158A988)
